Pathway: O-Antigen nucleotide sugar biosynthesis - Nocardia terpenica
KEGG pathway ntp00541
Organism: Nocardia terpenica (Prokaryotes > Bacteria > Actinomycetota > Nocardia)
The steps and any description are KEGG's general ones. This genome's genes are matched to them by orthology.
Class: Metabolism > Glycan biosynthesis and metabolism

[dTDP-L-Rha biosynthesis, Glc-1P => dTDP-L-Rha (module M00793, complete in this genome)]
1. D-Glucose 1-phosphate => dTDP-glucose. dTTP + D-Glucose 1-phosphate <=> Diphosphate + dTDP-glucose (R02328, EC 2.7.7.24). Catalysed by glucose-1-phosphate thymidylyltransferase: rfbA (CRH09_00925), rfbA (CRH09_08250).
2. dTDP-glucose => dTDP-4-oxo-6-deoxy-D-glucose. dTDP-glucose <=> dTDP-4-oxo-6-deoxy-D-glucose + H2O (R06513, EC 4.2.1.46). Catalysed by dTDP-glucose 4,6-dehydratase: rfbB (CRH09_00945), rfbB (CRH09_20440).
3. dTDP-4-oxo-6-deoxy-D-glucose <=> dTDP-4-dehydro-beta-L-rhamnose (R06514, EC 5.1.3.13). Catalysed by dTDP-4-dehydrorhamnose 3,5-epimerase: CRH09_00920, rfbC (CRH09_20655).
4. dTDP-4-dehydro-beta-L-rhamnose => dTDP-L-rhamnose. dTDP-L-rhamnose + NADP+ <=> dTDP-4-dehydro-beta-L-rhamnose + NADPH + H+ (R02777, EC 1.1.1.133). Catalysed by dTDP-4-dehydrorhamnose reductase: rfbD (CRH09_32685).

[Further reactions]
- UDP-glucose => UDP-glucuronate. UDP-glucose + H2O + 2 NAD+ <=> UDP-glucuronate + 2 NADH + 2 H+ (R00286, EC 1.1.1.22). Catalysed by UDPglucose 6-dehydrogenase: CRH09_38185.
- UDP-L-Ara4O => UDP-L-Ara4N. UDP-L-Ara4O + L-Glutamate <=> UDP-L-Ara4N + 2-Oxoglutarate (R07659, EC 2.6.1.87). Catalysed by UDP-4-amino-4-deoxy-L-arabinose-oxoglutarate aminotransferase: CRH09_29370.
- D-Glucose 1-phosphate <=> CDP-glucose. CTP + D-Glucose 1-phosphate <=> Diphosphate + CDP-glucose (R00956, EC 2.7.7.33). Catalysed by glucose-1-phosphate cytidylyltransferase: CRH09_16480.
- UDP-N-acetyl-alpha-D-glucosamine => UDP-N-acetyl-2-amino-2-deoxy-D-glucuronate. UDP-N-acetyl-alpha-D-glucosamine + 2 NAD+ + H2O <=> UDP-N-acetyl-2-amino-2-deoxy-D-glucuronate + 2 NADH + 2 H+ (R00421, EC 1.1.1.136). Catalysed by UDP-N-acetyl-D-glucosamine dehydrogenase: CRH09_04645.
- dTDP-4-oxo-6-deoxy-D-glucose => dTDP-4-amino-4,6-dideoxy-D-galactose. dTDP-4-amino-4,6-dideoxy-D-galactose + 2-Oxoglutarate <=> dTDP-4-oxo-6-deoxy-D-glucose + L-Glutamate (R04438, EC 2.6.1.59). Catalysed by dTDP-4-amino-4,6-dideoxygalactose transaminase: CRH09_13835.
- D-Mannose 1-phosphate <=> GDP-mannose. GTP + D-Mannose 1-phosphate <=> Diphosphate + GDP-mannose (R00885, EC 2.7.7.13). Catalysed by mannose-1-phosphate guanylyltransferase: CRH09_32675.
- D-Glucose 1-phosphate <=> UDP-glucose. UTP + D-Glucose 1-phosphate <=> Diphosphate + UDP-glucose (R00289, EC 2.7.7.9). Catalysed by UTP--glucose-1-phosphate uridylyltransferase: CRH09_12770, CRH09_35450.
- N-Acetyl-alpha-D-glucosamine 1-phosphate => UDP-N-acetyl-alpha-D-glucosamine. UTP + N-Acetyl-alpha-D-glucosamine 1-phosphate <=> Diphosphate + UDP-N-acetyl-alpha-D-glucosamine (R00416, EC 2.7.7.23). Catalysed by bifunctional UDP-N-acetylglucosamine pyrophosphorylase / glucosamine-1-phosphate N-acetyltransferase: glmU (CRH09_34675).

[Compounds on the reference map, across all species]
UDP-glucose; UDP-N-acetyl-alpha-D-glucosamine; GDP-mannose; D-Glucose 1-phosphate; CMP-N-acetylneuraminate; UDP-glucuronate; D-Ribulose 5-phosphate; UDP-N-acetyl-D-galactosamine; N-Acetylneuraminate; D-Mannose 6-phosphate; GDP-L-fucose; CDP-glucose; D-Mannose 1-phosphate; N-Acetyl-D-mannosamine; dTDP-4-dehydro-beta-L-rhamnose; dTDP-glucose; Ferricytochrome b5; Ferrocytochrome b5; D-Arabinose 5-phosphate; UDP-N-acetyl-D-mannosamine; 3-Deoxy-D-manno-octulosonate; CDP-4-dehydro-6-deoxy-D-glucose; GDP-4-dehydro-6-deoxy-D-mannose; CDP-abequose; UDP-L-rhamnose; UDP-L-iduronate; GDP-6-deoxy-D-talose; GDP-6-deoxy-D-mannose; dTDP-6-deoxy-beta-L-talose; dTDP-L-rhamnose; N-Glycoloyl-neuraminate; CDP-3,6-dideoxy-D-glucose; CDP-3,6-dideoxy-D-mannose; CMP-N-glycoloylneuraminate; UDP-4-dehydro-6-deoxy-D-glucose; CMP-3-deoxy-D-manno-octulosonate; N-Acetyl-D-mannosamine 6-phosphate; dTDP-4-amino-4,6-dideoxy-D-glucose; CDP-4-dehydro-3,6-dideoxy-D-glucose; dTDP-4-amino-4,6-dideoxy-D-galactose; 3-Deoxy-D-manno-octulosonate 8-phosphate; N-Acetyl-alpha-D-glucosamine 1-phosphate; UDP-N-acetyl-2-amino-2-deoxy-D-glucuronate; UDP-2-acetamido-4-dehydro-2,6-dideoxyglucose; UDP-2-acetamido-4-amino-2,4,6-trideoxy-alpha-D-glucose; Sedoheptulose 7-phosphate; dTDP-4-acetamido-4,6-dideoxy-D-glucose; UDP-N-acetyl-D-mannosaminouronate; N-Acetylneuraminate 9-phosphate; ADP-D-glycero-beta-D-manno-heptose; ADP-L-glycero-beta-D-manno-heptose; dTDP-D-fucose; D-glycero-beta-D-manno-Heptose 7-phosphate; D-glycero-beta-D-manno-Heptose 1-phosphate; D-glycero-beta-D-manno-Heptose 1,7-bisphosphate; dTDP-4-oxo-6-deoxy-D-glucose; dTDP-3-oxo-6-deoxy-D-glucose; dTDP-3-amino-3,6-dideoxy-D-glucose; UDP-N-acetyl-D-galactosaminuronic acid; UDP-L-Ara4N; UDP-L-Ara4FN; UDP-L-Ara4O; Undecaprenyl phosphate alpha-L-Ara4FN; Undecaprenyl phosphate alpha-L-Ara4N; CDP-4-dehydro-3,6-dideoxy-D-glucose epimer; CDP-ascarylose; UDP-4-keto-rhamnose; UDP-2,3-diacetamido-2,3-dideoxy-alpha-D-glucuronate; UDP-2,3-diacetamido-2,3-dideoxy-alpha-D-mannuronate; UDP-2-acetamido-2,6-dideoxy-beta-L-arabino-hexos-4-ulose; D-glycero-alpha-D-manno-Heptose 7-phosphate; D-glycero-alpha-D-manno-Heptose 1,7-bisphosphate; D-glycero-alpha-D-manno-Heptose 1-phosphate; GDP-D-glycero-alpha-D-manno-heptose; dTDP-3-amino-3,6-dideoxy-alpha-D-galactopyranose; dTDP-3-dehydro-6-deoxy-alpha-D-galactopyranose; UDP-4-amino-4,6-dideoxy-N-acetyl-beta-L-altrosamine; UDP-2,4-bis(acetamido)-2,4,6-trideoxy-beta-L-altropyranose; 2,4-Bis(acetamido)-2,4,6-trideoxy-beta-L-altropyranose; Pseudaminic acid; CMP-pseudaminic acid; dTDP-3-acetamido-3,6-dideoxy-alpha-D-galactopyranose; UDP-N,N'-diacetylbacillosamine; UDP-2-acetamido-3-amino-2,3-dideoxy-alpha-D-glucuronate; UDP-2-acetamido-2-deoxy-alpha-D-ribo-hex-3-uluronate; dTDP-4-acetamido-4,6-dideoxy-alpha-D-galactose; N,N'-Diacetyllegionaminate; CMP-N,N'-diacetyllegionaminate; 2,4-Diacetamido-2,4,6-trideoxy-D-mannopyranose; GDP-4-dehydro-3,6-dideoxy-alpha-D-mannose; GDP-beta-L-colitose; GDP-4-amino-4,6-dideoxy-alpha-D-mannose; GDP-4-acetamido-4,6-dideoxy-alpha-D-mannose; dTDP-alpha-D-fucofuranose; UDP-2-acetamido-2,6-dideoxy-beta-L-talose; UDP-2-acetamido-2,6-dideoxy-beta-L-lyxo-4-hexulose; UDP-N-acetyl-beta-L-fucosamine; 3-Deoxy-D-glycero-D-galacto-non-2-ulopyranosonate; 3-Deoxy-D-glycero-D-galacto-non-2-ulopyranosonate 9-phosphate; CMP-3-deoxy-D-glycero-D-galacto-non-2-ulopyranosonate; UDP-2-acetamido-2-deoxy-alpha-D-galacturonamide; UDP-2,3-dideoxy-2-acetamido-3-acetamidino-alpha-D-mannuronic acid; UDP-2-acetamido-4-(D-alanylamino)-2,4,6-trideoxy-alpha-D-glucopyranose; UDP-2-acetamido-4-(D-alanylamino)-2,4,6-trideoxy-alpha-D-mannopyranose; 2-Acetamido-4-(D-alanylamino)-2,4,6-trideoxy-D-mannopyranose; 5-N-Acetyl-7-N-(D-alanyl)-legionaminic acid; CMP-5-N-acetyl-7-N-(D-alanyl)-legionaminic acid; UDP-2,4-diacetamido-2,4,6-trideoxy-beta-L-idose; UDP-2,4-diacetamido-2,4,6-trideoxy-beta-L-gulose; 2,4-Diacetamido-2,4,6-trideoxy-beta-L-gulose; 5,7-Diacetamido-3,5,7,9-tetradeoxy-L-glycero-D-galacto-non-2-ulosonic acid; CMP-5,7-diacetamido-3,5,7,9-tetradeoxy-L-glycero-D-galacto-non-2-ulosonic acid; dTDP-3-acetamido-3,6-dideoxy-alpha-D-glucose; UDP-2-acetamido-2,6-dideoxy-alpha-D-galactose; UDP-2-acetamido-2,6-dideoxy-alpha-D-glucose; UDP-2,6-dideoxy-2-acetamidino-beta-L-galactose; UDP-4-amino-4,6-dideoxy-N-acetyl-beta-L-idosamine; GDP-N-formyl-alpha-D-perosamine; UDP-2-acetamido-4-amino-2,4,6-trideoxy-D-galactose; UDP-2-acetamido-2-deoxy-L-altruronic acid; UDP-N-acetyl-alpha-D-xylosamine; UDP-yelosamine

[Modules complete in this genome]
- dTDP-L-Rha biosynthesis, Glc-1P => dTDP-L-Rha (M00793)

[Related pathways]
- Pentose phosphate pathway; Fructose and mannose metabolism; Amino sugar and nucleotide sugar metabolism
